Migut.M01083 targets (part 2 of 2)
Mimulus guttatus, PlantRegMap

Method: promoter scan with the factor's binding motif, no further support

Genes with the motif in their promoter, continued:
Migut.H01495, Migut.H01499, Migut.H01515, Migut.H01533, Migut.H01551, Migut.H01555, Migut.H01587, Migut.H01597, Migut.H01604, Migut.H01631, Migut.H01645, Migut.H01654, Migut.H01658, Migut.H01668, Migut.H01697, Migut.H01698, Migut.H01703, Migut.H01709, Migut.H01713, Migut.H01718, Migut.H01734, Migut.H01745, Migut.H01756, Migut.H01769, Migut.H01774,
Migut.H01775, Migut.H01777, Migut.H01778, Migut.H01789, Migut.H01808, Migut.H01834, Migut.H01835, Migut.H01843, Migut.H01849, Migut.H01891, Migut.H01914, Migut.H01921, Migut.H01926, Migut.H01930, Migut.H01935, Migut.H01945, Migut.H01955, Migut.H01967, Migut.H01969, Migut.H01971, Migut.H01975, Migut.H01980, Migut.H01994, Migut.H02001, Migut.H02002,
Migut.H02009, Migut.H02010, Migut.H02012, Migut.H02028, Migut.H02040, Migut.H02042, Migut.H02047, Migut.H02048, Migut.H02068, Migut.H02070, Migut.H02071, Migut.H02074, Migut.H02077, Migut.H02093, Migut.H02117, Migut.H02124, Migut.H02134, Migut.H02153, Migut.H02156, Migut.H02157, Migut.H02161, Migut.H02196, Migut.H02199, Migut.H02202, Migut.H02211,
Migut.H02218, Migut.H02222, Migut.H02227, Migut.H02228, Migut.H02257, Migut.H02262, Migut.H02263, Migut.H02279, Migut.H02301, Migut.H02302, Migut.H02328, Migut.H02341, Migut.H02357, Migut.H02370, Migut.H02373, Migut.H02374, Migut.H02394, Migut.H02397, Migut.H02402, Migut.H02413, Migut.H02421, Migut.H02428, Migut.H02467, Migut.H02475, Migut.H02481,
Migut.H02491, Migut.H02496, Migut.H02499, Migut.H02518, Migut.H02524, Migut.H02527, Migut.H02528, Migut.H02530, Migut.H02540, Migut.H02541, Migut.H02544, Migut.H02550, Migut.H02556, Migut.I00005, Migut.I00006, Migut.I00011, Migut.I00032, Migut.I00034, Migut.I00052, Migut.I00065, Migut.I00071, Migut.I00079, Migut.I00087, Migut.I00106, Migut.I00118,
Migut.I00122, Migut.I00124, Migut.I00128, Migut.I00148, Migut.I00150, Migut.I00191, Migut.I00201, Migut.I00206, Migut.I00216, Migut.I00235, Migut.I00237, Migut.I00248, Migut.I00286, Migut.I00291, Migut.I00296, Migut.I00308, Migut.I00310, Migut.I00319, Migut.I00336, Migut.I00364, Migut.I00382, Migut.I00392, Migut.I00412, Migut.I00420, Migut.I00425,
Migut.I00444, Migut.I00454, Migut.I00459, Migut.I00479, Migut.I00495, Migut.I00502, Migut.I00511, Migut.I00523, Migut.I00525, Migut.I00526, Migut.I00528, Migut.I00529, Migut.I00530, Migut.I00531, Migut.I00554, Migut.I00555, Migut.I00558, Migut.I00593, Migut.I00597, Migut.I00600, Migut.I00606, Migut.I00612, Migut.I00640, Migut.I00648, Migut.I00655,
Migut.I00661, Migut.I00662, Migut.I00675, Migut.I00704, Migut.I00708, Migut.I00714, Migut.I00737, Migut.I00755, Migut.I00763, Migut.I00766, Migut.I00770, Migut.I00772, Migut.I00781, Migut.I00786, Migut.I00817, Migut.I00825, Migut.I00841, Migut.I00871, Migut.I00901, Migut.I00921, Migut.I00935, Migut.I00943, Migut.I00944, Migut.I00980, Migut.I00990,
Migut.I01018, Migut.I01020, Migut.I01029, Migut.I01079, Migut.I01099, Migut.I01100, Migut.I01113, Migut.I01142, Migut.I01154, Migut.I01164, Migut.I01165, Migut.I01172, Migut.I01176, Migut.I01177, Migut.I01185, Migut.I01192, Migut.I01198, Migut.I01201, Migut.I01208, Migut.I01215, Migut.J00026, Migut.J00028, Migut.J00049, Migut.J00073, Migut.J00082,
Migut.J00091, Migut.J00118, Migut.J00135, Migut.J00140, Migut.J00147, Migut.J00148, Migut.J00156, Migut.J00169, Migut.J00180, Migut.J00183, Migut.J00217, Migut.J00219, Migut.J00253, Migut.J00255, Migut.J00266, Migut.J00268, Migut.J00274, Migut.J00282, Migut.J00295, Migut.J00352, Migut.J00358, Migut.J00374, Migut.J00379, Migut.J00380, Migut.J00385,
Migut.J00388, Migut.J00398, Migut.J00414, Migut.J00418, Migut.J00435, Migut.J00447, Migut.J00451, Migut.J00455, Migut.J00476, Migut.J00479, Migut.J00485, Migut.J00492, Migut.J00497, Migut.J00539, Migut.J00540, Migut.J00546, Migut.J00576, Migut.J00597, Migut.J00600, Migut.J00601, Migut.J00604, Migut.J00612, Migut.J00620, Migut.J00643, Migut.J00671,
Migut.J00684, Migut.J00707, Migut.J00716, Migut.J00726, Migut.J00745, Migut.J00756, Migut.J00760, Migut.J00789, Migut.J00822, Migut.J00824, Migut.J00838, Migut.J00846, Migut.J00848, Migut.J00851, Migut.J00859, Migut.J00881, Migut.J00887, Migut.J00893, Migut.J00898, Migut.J00902, Migut.J00907, Migut.J00909, Migut.J00926, Migut.J00934, Migut.J00945,
Migut.J00949, Migut.J00958, Migut.J00961, Migut.J00966, Migut.J00972, Migut.J00988, Migut.J00989, Migut.J00990, Migut.J00991, Migut.J00992, Migut.J00997, Migut.J01003, Migut.J01006, Migut.J01021, Migut.J01026, Migut.J01034, Migut.J01038, Migut.J01065, Migut.J01072, Migut.J01074, Migut.J01080, Migut.J01091, Migut.J01104, Migut.J01108, Migut.J01128,
Migut.J01136, Migut.J01162, Migut.J01179, Migut.J01210, Migut.J01227, Migut.J01246, Migut.J01247, Migut.J01250, Migut.J01252, Migut.J01253, Migut.J01254, Migut.J01256, Migut.J01269, Migut.J01271, Migut.J01275, Migut.J01279, Migut.J01281, Migut.J01299, Migut.J01303, Migut.J01311, Migut.J01314, Migut.J01321, Migut.J01326, Migut.J01356, Migut.J01379,
Migut.J01380, Migut.J01384, Migut.J01391, Migut.J01416, Migut.J01424, Migut.J01451, Migut.J01459, Migut.J01470, Migut.J01488, Migut.J01493, Migut.J01495, Migut.J01497, Migut.J01512, Migut.J01513, Migut.J01515, Migut.J01522, Migut.J01550, Migut.J01554, Migut.J01556, Migut.J01633, Migut.J01704, Migut.J01714, Migut.J01720, Migut.J01733, Migut.J01734,
Migut.J01751, Migut.J01777, Migut.J01785, Migut.J01797, Migut.J01810, Migut.J01812, Migut.J01829, Migut.J01852, Migut.K00007, Migut.K00010, Migut.K00014, Migut.K00021, Migut.K00025, Migut.K00028, Migut.K00032, Migut.K00082, Migut.K00098, Migut.K00103, Migut.K00190, Migut.K00192, Migut.K00195, Migut.K00197, Migut.K00198, Migut.K00205, Migut.K00206,
Migut.K00209, Migut.K00212, Migut.K00220, Migut.K00221, Migut.K00225, Migut.K00234, Migut.K00237, Migut.K00243, Migut.K00245, Migut.K00246, Migut.K00258, Migut.K00265, Migut.K00275, Migut.K00296, Migut.K00306, Migut.K00309, Migut.K00319, Migut.K00320, Migut.K00330, Migut.K00332, Migut.K00342, Migut.K00353, Migut.K00356, Migut.K00387, Migut.K00394,
Migut.K00435, Migut.K00448, Migut.K00456, Migut.K00467, Migut.K00494, Migut.K00496, Migut.K00510, Migut.K00512, Migut.K00516, Migut.K00524, Migut.K00570, Migut.K00573, Migut.K00574, Migut.K00584, Migut.K00592, Migut.K00595, Migut.K00596, Migut.K00614, Migut.K00662, Migut.K00667, Migut.K00685, Migut.K00736, Migut.K00760, Migut.K00765, Migut.K00767,
Migut.K00774, Migut.K00782, Migut.K00783, Migut.K00787, Migut.K00804, Migut.K00805, Migut.K00806, Migut.K00809, Migut.K00814, Migut.K00823, Migut.K00860, Migut.K00862, Migut.K00868, Migut.K00871, Migut.K00879, Migut.K00886, Migut.K00901, Migut.K00909, Migut.K00915, Migut.K00920, Migut.K00921, Migut.K00928, Migut.K00948, Migut.K00949, Migut.K00953,
Migut.K00963, Migut.K00998, Migut.K01005, Migut.K01028, Migut.K01040, Migut.K01041, Migut.K01060, Migut.K01082, Migut.K01084, Migut.K01088, Migut.K01095, Migut.K01101, Migut.K01102, Migut.K01109, Migut.K01118, Migut.K01123, Migut.K01126, Migut.K01143, Migut.K01147, Migut.K01148, Migut.K01150, Migut.K01153, Migut.K01167, Migut.K01172, Migut.K01178,
Migut.K01179, Migut.K01183, Migut.K01192, Migut.K01202, Migut.K01218, Migut.K01247, Migut.K01255, Migut.K01259, Migut.K01271, Migut.K01278, Migut.K01283, Migut.K01355, Migut.K01360, Migut.K01372, Migut.K01374, Migut.K01382, Migut.K01385, Migut.K01395, Migut.K01414, Migut.K01422, Migut.K01443, Migut.K01444, Migut.K01452, Migut.K01471, Migut.K01479,
Migut.K01489, Migut.K01491, Migut.K01509, Migut.K01510, Migut.K01514, Migut.L00022, Migut.L00038, Migut.L00053, Migut.L00061, Migut.L00065, Migut.L00075, Migut.L00078, Migut.L00080, Migut.L00084, Migut.L00087, Migut.L00106, Migut.L00125, Migut.L00151, Migut.L00153, Migut.L00154, Migut.L00176, Migut.L00177, Migut.L00180, Migut.L00192, Migut.L00194,
Migut.L00198, Migut.L00208, Migut.L00219, Migut.L00232, Migut.L00250, Migut.L00260, Migut.L00267, Migut.L00276, Migut.L00282, Migut.L00287, Migut.L00288, Migut.L00291, Migut.L00294, Migut.L00295, Migut.L00313, Migut.L00318, Migut.L00319, Migut.L00353, Migut.L00388, Migut.L00390, Migut.L00392, Migut.L00403, Migut.L00413, Migut.L00420, Migut.L00463,
Migut.L00465, Migut.L00475, Migut.L00489, Migut.L00506, Migut.L00514, Migut.L00529, Migut.L00562, Migut.L00584, Migut.L00595, Migut.L00607, Migut.L00609, Migut.L00614, Migut.L00641, Migut.L00679, Migut.L00682, Migut.L00703, Migut.L00704, Migut.L00732, Migut.L00741, Migut.L00742, Migut.L00745, Migut.L00746, Migut.L00758, Migut.L00762, Migut.L00767,
Migut.L00783, Migut.L00785, Migut.L00787, Migut.L00807, Migut.L00817, Migut.L00825, Migut.L00838, Migut.L00841, Migut.L00843, Migut.L00844, Migut.L00846, Migut.L00850, Migut.L00854, Migut.L00855, Migut.L00857, Migut.L00871, Migut.L00875, Migut.L00900, Migut.L00922, Migut.L00939, Migut.L00970, Migut.L00974, Migut.L00999, Migut.L01008, Migut.L01020,
Migut.L01022, Migut.L01059, Migut.L01080, Migut.L01101, Migut.L01118, Migut.L01121, Migut.L01128, Migut.L01161, Migut.L01175, Migut.L01185, Migut.L01199, Migut.L01203, Migut.L01207, Migut.L01232, Migut.L01234, Migut.L01271, Migut.L01272, Migut.L01273, Migut.L01284, Migut.L01304, Migut.L01334, Migut.L01353, Migut.L01365, Migut.L01391, Migut.L01397,
Migut.L01402, Migut.L01407, Migut.L01428, Migut.L01444, Migut.L01463, Migut.L01469, Migut.L01505, Migut.L01506, Migut.L01510, Migut.L01520, Migut.L01522, Migut.L01525, Migut.L01550, Migut.L01560, Migut.L01562, Migut.L01567, Migut.L01580, Migut.L01591, Migut.L01626, Migut.L01641, Migut.L01652, Migut.L01667, Migut.L01675, Migut.L01678, Migut.L01688,
Migut.L01693, Migut.L01709, Migut.L01715, Migut.L01732, Migut.L01754, Migut.L01774, Migut.L01785, Migut.L01800, Migut.L01802, Migut.L01818, Migut.L01820, Migut.L01828, Migut.L01840, Migut.L01852, Migut.L01869, Migut.L01888, Migut.L01976, Migut.L01994, Migut.L02025, Migut.L02053, Migut.M00001, Migut.M00005, Migut.M00030, Migut.M00054, Migut.M00074,
Migut.M00092, Migut.M00099, Migut.M00107, Migut.M00139, Migut.M00189, Migut.M00197, Migut.M00219, Migut.M00221, Migut.M00231, Migut.M00232, Migut.M00238, Migut.M00250, Migut.M00256, Migut.M00257, Migut.M00291, Migut.M00297, Migut.M00300, Migut.M00310, Migut.M00327, Migut.M00329, Migut.M00333, Migut.M00344, Migut.M00347, Migut.M00348, Migut.M00355,
Migut.M00370, Migut.M00395, Migut.M00396, Migut.M00429, Migut.M00464, Migut.M00477, Migut.M00484, Migut.M00485, Migut.M00495, Migut.M00509, Migut.M00514, Migut.M00515, Migut.M00517, Migut.M00518, Migut.M00519, Migut.M00532, Migut.M00539, Migut.M00544, Migut.M00548, Migut.M00550, Migut.M00551, Migut.M00574, Migut.M00577, Migut.M00601, Migut.M00602,
Migut.M00609, Migut.M00613, Migut.M00621, Migut.M00626, Migut.M00629, Migut.M00634, Migut.M00637, Migut.M00638, Migut.M00678, Migut.M00681, Migut.M00684, Migut.M00688, Migut.M00714, Migut.M00717, Migut.M00720, Migut.M00750, Migut.M00765, Migut.M00786, Migut.M00816, Migut.M00817, Migut.M00820, Migut.M00821, Migut.M00830, Migut.M00832, Migut.M00835,
Migut.M00839, Migut.M00841, Migut.M00848, Migut.M00853, Migut.M00867, Migut.M00870, Migut.M00873, Migut.M00888, Migut.M00892, Migut.M00908, Migut.M00911, Migut.M00912, Migut.M00925, Migut.M00938, Migut.M00942, Migut.M00975, Migut.M00982, Migut.M00983, Migut.M01020, Migut.M01025, Migut.M01071, Migut.M01072, Migut.M01098, Migut.M01109, Migut.M01126,
Migut.M01127, Migut.M01128, Migut.M01130, Migut.M01162, Migut.M01174, Migut.M01180, Migut.M01184, Migut.M01191, Migut.M01200, Migut.M01211, Migut.M01213, Migut.M01221, Migut.M01225, Migut.M01228, Migut.M01244, Migut.M01247, Migut.M01259, Migut.M01267, Migut.M01299, Migut.M01312, Migut.M01315, Migut.M01320, Migut.M01334, Migut.M01340, Migut.M01357,
Migut.M01359, Migut.M01378, Migut.M01387, Migut.M01390, Migut.M01393, Migut.M01407, Migut.M01420, Migut.M01443, Migut.M01453, Migut.M01457, Migut.M01472, Migut.M01494, Migut.M01513, Migut.M01515, Migut.M01521, Migut.M01527, Migut.M01528, Migut.M01554, Migut.M01566, Migut.M01588, Migut.M01591, Migut.M01597, Migut.M01614, Migut.M01646, Migut.M01652,
Migut.M01657, Migut.M01662, Migut.M01673, Migut.M01680, Migut.M01683, Migut.M01684, Migut.M01689, Migut.M01701, Migut.M01703, Migut.M01708, Migut.M01725, Migut.M01731, Migut.M01755, Migut.M01769, Migut.M01775, Migut.M01776, Migut.M01777, Migut.M01779, Migut.M01791, Migut.M01799, Migut.M01806, Migut.M01818, Migut.M01847, Migut.M01869, Migut.M01874,
Migut.M01890, Migut.M01900, Migut.M01903, Migut.M01904, Migut.M01906, Migut.M01918, Migut.M01922, Migut.M01924, Migut.M01929, Migut.M01932, Migut.M01961, Migut.M01966, Migut.M01967, Migut.M02008, Migut.M02028, Migut.M02037, Migut.N00002, Migut.N00010, Migut.N00011, Migut.N00019, Migut.N00033, Migut.N00037, Migut.N00042, Migut.N00056, Migut.N00062,
Migut.N00072, Migut.N00082, Migut.N00089, Migut.N00122, Migut.N00123, Migut.N00126, Migut.N00139, Migut.N00148, Migut.N00155, Migut.N00170, Migut.N00171, Migut.N00186, Migut.N00187, Migut.N00207, Migut.N00229, Migut.N00230, Migut.N00240, Migut.N00246, Migut.N00247, Migut.N00258, Migut.N00263, Migut.N00284, Migut.N00300, Migut.N00305, Migut.N00311,
Migut.N00313, Migut.N00317, Migut.N00322, Migut.N00327, Migut.N00349, Migut.N00350, Migut.N00359, Migut.N00360, Migut.N00362, Migut.N00370, Migut.N00371, Migut.N00372, Migut.N00377, Migut.N00381, Migut.N00382, Migut.N00396, Migut.N00422, Migut.N00424, Migut.N00426, Migut.N00428, Migut.N00462, Migut.N00463, Migut.N00465, Migut.N00470, Migut.N00500,
Migut.N00507, Migut.N00509, Migut.N00510, Migut.N00511, Migut.N00531, Migut.N00535, Migut.N00551, Migut.N00566, Migut.N00572, Migut.N00588, Migut.N00591, Migut.N00594, Migut.N00602, Migut.N00603, Migut.N00609, Migut.N00630, Migut.N00636, Migut.N00642, Migut.N00660, Migut.N00674, Migut.N00684, Migut.N00685, Migut.N00689, Migut.N00690, Migut.N00699,
Migut.N00707, Migut.N00712, Migut.N00713, Migut.N00729, Migut.N00737, Migut.N00747, Migut.N00754, Migut.N00768, Migut.N00771, Migut.N00778, Migut.N00780, Migut.N00783, Migut.N00786, Migut.N00825, Migut.N00827, Migut.N00830, Migut.N00832, Migut.N00841, Migut.N00845, Migut.N00864, Migut.N00875, Migut.N00883, Migut.N00892, Migut.N00899, Migut.N00909,
Migut.N00925, Migut.N00928, Migut.N00938, Migut.N00951, Migut.N00957, Migut.N00993, Migut.N00995, Migut.N00996, Migut.N01010, Migut.N01024, Migut.N01032, Migut.N01074, Migut.N01077, Migut.N01078, Migut.N01083, Migut.N01084, Migut.N01087, Migut.N01106, Migut.N01124, Migut.N01137, Migut.N01140, Migut.N01143, Migut.N01144, Migut.N01145, Migut.N01146,
Migut.N01149, Migut.N01183, Migut.N01184, Migut.N01187, Migut.N01195, Migut.N01196, Migut.N01202, Migut.N01212, Migut.N01216, Migut.N01234, Migut.N01239, Migut.N01241, Migut.N01246, Migut.N01253, Migut.N01274, Migut.N01287, Migut.N01292, Migut.N01294, Migut.N01295, Migut.N01308, Migut.N01319, Migut.N01320, Migut.N01328, Migut.N01334, Migut.N01340,
Migut.N01341, Migut.N01344, Migut.N01345, Migut.N01349, Migut.N01351, Migut.N01363, Migut.N01372, Migut.N01394, Migut.N01395, Migut.N01416, Migut.N01417, Migut.N01434, Migut.N01455, Migut.N01469, Migut.N01484, Migut.N01488, Migut.N01494, Migut.N01497, Migut.N01512, Migut.N01568, Migut.N01640, Migut.N01658, Migut.N01668, Migut.N01675, Migut.N01687,
Migut.N01688, Migut.N01693, Migut.N01696, Migut.N01719, Migut.N01735, Migut.N01739, Migut.N01741, Migut.N01750, Migut.N01753, Migut.N01766, Migut.N01768, Migut.N01769, Migut.N01778, Migut.N01786, Migut.N01796, Migut.N01801, Migut.N01804, Migut.N01823, Migut.N01844, Migut.N01876, Migut.N01890, Migut.N01898, Migut.N01909, Migut.N01917, Migut.N01928,
Migut.N01929, Migut.N01931, Migut.N01934, Migut.N01978, Migut.N01999, Migut.N02000, Migut.N02002, Migut.N02007, Migut.N02017, Migut.N02022, Migut.N02040, Migut.N02042, Migut.N02059, Migut.N02060, Migut.N02108, Migut.N02131, Migut.N02137, Migut.N02146, Migut.N02147, Migut.N02148, Migut.N02155, Migut.N02158, Migut.N02165, Migut.N02166, Migut.N02170,
Migut.N02179, Migut.N02184, Migut.N02215, Migut.N02226, Migut.N02228, Migut.N02232, Migut.N02252, Migut.N02271, Migut.N02286, Migut.N02287, Migut.N02288, Migut.N02289, Migut.N02316, Migut.N02335, Migut.N02340, Migut.N02343, Migut.N02345, Migut.N02349, Migut.N02356, Migut.N02366, Migut.N02373, Migut.N02400, Migut.N02407, Migut.N02414, Migut.N02425,
Migut.N02431, Migut.N02438, Migut.N02439, Migut.N02448, Migut.N02451, Migut.N02453, Migut.N02454, Migut.N02464, Migut.N02470, Migut.N02486, Migut.N02489, Migut.N02544, Migut.N02552, Migut.N02571, Migut.N02573, Migut.N02582, Migut.N02606, Migut.N02624, Migut.N02630, Migut.N02646, Migut.N02651, Migut.N02653, Migut.N02660, Migut.N02680, Migut.N02717,
Migut.N02723, Migut.N02739, Migut.N02757, Migut.N02758, Migut.N02759, Migut.N02760, Migut.N02762, Migut.N02790, Migut.N02791, Migut.N02806, Migut.N02820, Migut.N02829, Migut.N02830, Migut.N02833, Migut.N02834, Migut.N02844, Migut.N02847, Migut.N02851, Migut.N02860, Migut.N02862, Migut.N02878, Migut.N02879, Migut.N02893, Migut.N02919, Migut.N02936,
Migut.N02964, Migut.N02972, Migut.N02973, Migut.N03000, Migut.N03002, Migut.N03010, Migut.N03011, Migut.N03020, Migut.N03031, Migut.N03038, Migut.N03047, Migut.N03051, Migut.N03064, Migut.N03070, Migut.N03071, Migut.N03073, Migut.N03083, Migut.N03101, Migut.N03102, Migut.N03105, Migut.N03116, Migut.N03118, Migut.N03120, Migut.N03127, Migut.N03149,
Migut.N03165, Migut.N03206, Migut.N03224, Migut.N03229, Migut.N03238, Migut.N03239, Migut.N03242, Migut.N03244, Migut.N03281, Migut.N03285, Migut.N03290, Migut.N03314, Migut.N03316, Migut.N03327, Migut.N03364, Migut.N03368, Migut.N03375, Migut.O00008, Migut.O00016, Migut.O00077, Migut.O00093, Migut.O00094, Migut.O00137, Migut.O00147, Migut.O00163,
Migut.O00188, Migut.O00196, Migut.O00201, Migut.O00202, Migut.O00203, Migut.O00205, Migut.O00212, Migut.O00228, Migut.O00239, Migut.O00243, Migut.O00248, Migut.O00250, Migut.O00251, Migut.O00260, Migut.O00273, Migut.O00274, Migut.O00279, Migut.O00286, Migut.O00287, Migut.O00294, Migut.O00301, Migut.O00316, Migut.O00340, Migut.O00344, Migut.O00364,
Migut.O00372, Migut.O00377, Migut.O00379, Migut.O00388, Migut.O00394, Migut.O00397, Migut.O00399, Migut.O00414, Migut.O00422, Migut.O00437, Migut.O00441, Migut.O00484, Migut.O00489, Migut.O00493, Migut.O00494, Migut.O00495, Migut.O00510, Migut.O00519, Migut.O00538, Migut.O00540, Migut.O00541, Migut.O00543, Migut.O00545, Migut.O00557, Migut.O00572,
Migut.O00574, Migut.O00593, Migut.O00611, Migut.O00619, Migut.O00626, Migut.O00627, Migut.O00636, Migut.O00637, Migut.O00639, Migut.O00644, Migut.O00649, Migut.O00654, Migut.O00656, Migut.O00671, Migut.O00673, Migut.O00675, Migut.O00676, Migut.O00680, Migut.O00690, Migut.O00692, Migut.O00698, Migut.O00699, Migut.O00701, Migut.O00706, Migut.O00710,
Migut.O00711, Migut.O00713, Migut.O00716, Migut.O00720, Migut.O00721, Migut.O00731, Migut.O00732, Migut.O00733, Migut.O00737, Migut.O00744, Migut.O00748, Migut.O00762, Migut.O00770, Migut.O00775, Migut.O00778, Migut.O00780, Migut.O00787, Migut.O00791, Migut.O00792, Migut.O00805, Migut.O00815, Migut.O00837, Migut.O00840, Migut.O00844, Migut.O00846,
Migut.O00868, Migut.O00878, Migut.O00899, Migut.O00900, Migut.O00912, Migut.O00919, Migut.O00925, Migut.O00932, Migut.O00933, Migut.O00934, Migut.O00940, Migut.O00941, Migut.O00947, Migut.O00963, Migut.O00965, Migut.O00969, Migut.O00974, Migut.O00976
